Lactococcus cremoris FM-YL12

Carbohydrate-active enzymes of this genome, by CAZy family (locus or protein name [GenBank protein]).
Taxonomy ID: 1359
Lineage: cellular organisms; Bacteria; Bacillati; Bacillota; Bacilli; Lactobacillales; Streptococcaceae; Lactococcus
Glycoside Hydrolases (GH) in 22 proteins; GlycosylTransferases (GT) in 18 proteins; Carbohydrate Esterases (CE) in 4 proteins; Carbohydrate-Binding Modules (CBM) in 4 proteins

GH1 (4): J3S97_08120 [QTB94567.1]; J3S97_09125 [QTB94718.1]; J3S97_03240 [QTB96095.1]; J3S97_05235 [QTB95957.1]
GH3 (1): J3S97_03500 [QTB95696.1]
GH5 (1): J3S97_06975 [QTB94390.1]
GH8 (1): J3S97_07650 [QTB94494.1]
GH13 (1): J3S97_04370 [QTB95822.1]
GH18+CBM5 (1): J3S97_10985 [QTB95019.1]
GH23 (1): J3S97_03915 [QTB95749.1]
GH25 (2): J3S97_02135 [QTB95484.1]; J3S97_06800 [QTB94362.1]
GH25+CBM50+CBM50 (1): J3S97_08835 [QTB94674.1]
GH31 (1): J3S97_04540 [QTB95841.1]
GH65 (1): J3S97_03305 [QTB95670.1]
GH73 (1): J3S97_10795 [QTB94998.1]
GH73+CBM50+CBM50+CBM50 (2): J3S97_02400 [QTB95527.1]; J3S97_03575 [QTB95708.1]
GH77 (1): J3S97_04345 (fragment) [QTB95817.1]
GH113 (1): J3S97_07895 [QTB94533.1]
GH115 (1): J3S97_05065 [QTB95931.1]
GH170 (1): J3S97_01915 [QTB95445.1]
GT2 (5): J3S97_02080 [QTB95474.1]; J3S97_02050 [QTB95469.1]; J3S97_02070 [QTB95472.1]; J3S97_06290 [QTB94280.1]; J3S97_11770 [QTB95144.1]
GT4 (4): J3S97_00240 [QTB95199.1]; J3S97_02095 [QTB95476.1]; J3S97_00235 [QTB95198.1]; J3S97_02045 [QTB95468.1]
GT5 (1): J3S97_04360 (GlgA) [QTB95820.1]
GT11 (1): J3S97_11760 [QTB95143.1]
GT28 (1): J3S97_08520 (MurG) [QTB94629.1]
GT35 (1): J3S97_04365 [QTB95821.1]
GT51 (2): J3S97_00095 [QTB95181.1]; J3S97_03060 [QTB95633.1]
GT113 (2): J3S97_02105 (fragment) [QTB95478.1]; J3S97_02110 (fragment) [QTB95479.1]
GT119 (1): J3S97_05705 [QTB96032.1]
CE4 (3): J3S97_02475 [QTB95539.1]; J3S97_04270 [QTB96098.1]; J3S97_07645 [QTB94493.1]
CE9 (1): J3S97_07780 (NagA) [QTB94515.1]